Cysteine and methionine metabolism - Mycobacterium branderi
KEGG pathway mbrd00270
Organism: Mycobacterium branderi (Prokaryotes > Bacteria > Actinomycetota > Mycobacterium)
Projected from a reference pathway through KEGG orthologs, so not all of it need apply to this organism.
Class: Metabolism > Amino acid metabolism

Cysteine and methionine are sulfur-containing amino acids. Cysteine is synthesized from serine through different pathways in different organism groups. In bacteria and plants, cysteine is converted from serine (via acetylserine) by transfer of hydrogen sulfide. In animals, methionine-derived homocysteine is used as sulfur source and its condensation product with serine (cystathionine) is converted to cysteine. Cysteine is metabolized to pyruvate in multiple routes. Methionine is an essential amino acid, which animals cannot synthesize. In bacteria and plants, methionine is synthesized from aspartate. S-Adenosylmethionine (SAM), synthesized from methionine and ATP, is a methyl group donor in many important transfer reactions including DNA methylation for regulation of gene expression. SAM may also be used to regenerate methionine in the methionine salvage pathway.

## Methionine biosynthesis, aspartate => homoserine => methionine (module M00017, complete in this genome)
1) L-Aspartate => 4-Phospho-L-aspartate. ATP + L-Aspartate <=> ADP + 4-Phospho-L-aspartate (R00480, EC 2.7.2.4). Catalysed by aspartate kinase: ask (MBRA_18210).
2) 4-Phospho-L-aspartate => L-Aspartate 4-semialdehyde. L-Aspartate 4-semialdehyde + Orthophosphate + NADP+ <=> 4-Phospho-L-aspartate + NADPH + H+ (R02291, EC 1.2.1.11). Catalysed by aspartate-semialdehyde dehydrogenase: asd (MBRA_18220).
3) L-Aspartate 4-semialdehyde <=> L-Homoserine. L-Homoserine + NAD+ <=> L-Aspartate 4-semialdehyde + NADH + H+ (R01773, EC 1.1.1.3). Catalysed by homoserine dehydrogenase: hom (MBRA_30790). Alternatively: L-Homoserine + NADP+ <=> L-Aspartate 4-semialdehyde + NADPH + H+ (R01775, EC 1.1.1.3). Catalysed by homoserine dehydrogenase: hom.
4) L-Homoserine <=> O-Succinyl-L-homoserine. Succinyl-CoA + L-Homoserine <=> CoA + O-Succinyl-L-homoserine (R01777, EC 2.3.1.46). Catalysed by homoserine O-acetyltransferase/O-succinyltransferase: metX (MBRA_04660).
5) O-Succinyl-L-homoserine => L-Cystathionine. O-Succinyl-L-homoserine + L-Cysteine <=> L-Cystathionine + Succinate (R03260, EC 2.5.1.48). Catalysed by cystathionine gamma-synthase: metB (MBRA_27070).
6) From the product of step 3: L-Homoserine => O-Phospho-L-homoserine. ATP + L-Homoserine <=> ADP + O-Phospho-L-homoserine (R01771, EC 2.7.1.39). Catalysed by homoserine kinase: thrB (MBRA_30810).
7) O-Phospho-L-homoserine => L-Cystathionine. Reaction R13363. No gene is listed for this step.
8) L-Cystathionine => L-Homocysteine. L-Cystathionine + H2O <=> L-Homocysteine + Ammonia + Pyruvate (R01286, EC 4.4.1.13). Catalysed by cysteine-S-conjugate beta-lyase: MBRA_30480.
9) L-Homocysteine => L-Methionine. 5-Methyltetrahydrofolate + L-Homocysteine <=> Tetrahydrofolate + L-Methionine (R00946, EC 2.1.1.13). Catalysed by 5-methyltetrahydrofolate--homocysteine methyltransferase: metH (MBRA_36940). Alternatively: 5-Methyltetrahydropteroyltri-L-glutamate + L-Homocysteine <=> Tetrahydropteroyltri-L-glutamate + L-Methionine (R04405, EC 2.1.1.14). Catalysed by 5-methyltetrahydropteroyltriglutamate--homocysteine methyltransferase: metE (MBRA_27880).

## Cysteine biosynthesis, serine => cysteine (module M00021, complete in this genome)
1) L-Serine <=> O-Acetyl-L-serine. L-Serine + Acetyl-CoA <=> O-Acetyl-L-serine + CoA (R00586, EC 2.3.1.30). Catalysed by serine O-acetyltransferase: MBRA_26260, MBRA_26270.
2) O-Acetyl-L-serine + Hydrogen sulfide => L-Cysteine. O-Acetyl-L-serine + Hydrogen sulfide <=> L-Cysteine + Acetate (R00897, EC 2.5.1.47). Catalysed by cysteine synthase: MBRA_18580.

## Methionine degradation (module M00035, partly present)
1) L-Methionine => S-Adenosyl-L-methionine. Orthophosphate + Diphosphate + S-Adenosyl-L-methionine <=> ATP + L-Methionine + H2O (R00177, EC 2.5.1.6). Catalysed by S-adenosylmethionine synthetase: metK (MBRA_43180).
2) S-Adenosyl-L-methionine => S-Adenosyl-L-homocysteine. Reaction R04858. No gene is listed for this step.
3) S-Adenosyl-L-homocysteine => L-Homocysteine. S-Adenosyl-L-homocysteine + H2O <=> Adenosine + L-Homocysteine (R00192, EC 3.13.2.1). Catalysed by adenosylhomocysteinase: ahcY (MBRA_03470).
4) L-Serine + L-Homocysteine => L-Cystathionine. L-Serine + L-Homocysteine <=> L-Cystathionine + H2O (R01290, EC 4.2.1.22). Catalysed by cystathionine beta-synthase: MBRA_27050.

## Further reactions
  S-Adenosylmethioninamine => 5'-Methylthioadenosine. S-Adenosylmethioninamine + Putrescine <=> 5'-Methylthioadenosine + Spermidine (R01920, EC 2.5.1.16). Catalysed by spermidine synthase: MBRA_26620.
  5'-Methylthioadenosine => S-Methyl-5-thio-D-ribose 1-phosphate. 5'-Methylthioadenosine + Orthophosphate <=> Adenine + S-Methyl-5-thio-D-ribose 1-phosphate (R01402, EC 2.4.2.28). Catalysed by 5'-methylthioadenosine phosphorylase: mtnP (MBRA_08220); purine-nucleoside/S-methyl-5'-thioadenosine phosphorylase / adenosine deaminase: MBRA_36670.
  Methanethiol => L-Methionine. O-Acetyl-L-homoserine + Methanethiol <=> L-Methionine + Acetate (R00651, EC 2.5.1.49). Catalysed by O-acetylhomoserine (thiol)-lyase: metC (MBRA_04650).
  L-Homocysteine => L-Methionine. S-Methyl-L-methionine + L-Homocysteine <=> 2 L-Methionine (R11063, EC 2.1.1.10). Catalysed by homocysteine S-methyltransferase: mmuM (MBRA_33480).
  L-Homoserine => O-Acetyl-L-homoserine. Acetyl-CoA + L-Homoserine <=> CoA + O-Acetyl-L-homoserine (R01776, EC 2.3.1.31). Catalysed by homoserine O-acetyltransferase/O-succinyltransferase: metX.
  O-Acetyl-L-homoserine => L-Homocysteine. O-Acetyl-L-homoserine + Hydrogen sulfide <=> L-Homocysteine + Acetate (R01287, EC 2.5.1.49). Catalysed by O-acetylhomoserine (thiol)-lyase: metC.
  O-Acetyl-L-homoserine => L-Homocysteine. O-Acetyl-L-homoserine + Thiosulfate + Thioredoxin + H+ <=> L-Homocysteine + Sulfite + Thioredoxin disulfide + Acetate (R02026). Catalysed by cystathionine gamma-synthase: metB; O-acetylhomoserine (thiol)-lyase: metC.
  O-Acetyl-L-homoserine => L-Cystathionine. O-Acetyl-L-homoserine + L-Cysteine <=> L-Cystathionine + Acetate (R03217, EC 2.5.1.48). Catalysed by cystathionine gamma-synthase: metB.
  O-Succinyl-L-homoserine => 2-Oxobutanoate. O-Succinyl-L-homoserine + H2O <=> 2-Oxobutanoate + Succinate + Ammonia (R00999, EC 2.5.1.48). Catalysed by cystathionine gamma-synthase: metB.
  2-Oxobutanoate <=> (S)-2-Aminobutanoate. (S)-2-Aminobutanoate + 2-Oxoglutarate <=> 2-Oxobutanoate + L-Glutamate (R10991, EC 2.6.1.42). Catalysed by branched-chain amino acid aminotransferase: ilvE (MBRA_36110).
  (S)-2-Aminobutanoate => gamma-L-Glutamyl-L-2-aminobutyrate. ATP + L-Glutamate + (S)-2-Aminobutanoate <=> ADP + Orthophosphate + gamma-L-Glutamyl-L-2-aminobutyrate (R10993, EC 6.3.2.2). Catalysed by glutamate---cysteine ligase: egtA (MBRA_18280).
  O-Succinyl-L-homoserine => L-Homocysteine. O-Succinyl-L-homoserine + Hydrogen sulfide <=> L-Homocysteine + Succinate (R01288, EC 2.5.1.48, 2.5.1.-). Catalysed by cystathionine gamma-synthase: metB; O-succinylhomoserine sulfhydrylase: metZ (MBRA_10990).
  L-Cysteine <=> Pyruvate. L-Cysteine + H2O <=> Hydrogen sulfide + Pyruvate + Ammonia (R00782, EC 4.4.1.13). Catalysed by cysteine-S-conjugate beta-lyase: MBRA_30480.
  Mercaptopyruvate => Pyruvate. Mercaptopyruvate + Thioredoxin <=> Hydrogen sulfide + Pyruvate + Thioredoxin disulfide (R03105, EC 2.8.1.2). Catalysed by thiosulfate/3-mercaptopyruvate sulfurtransferase: sseA (MBRA_03940), MBRA_19910, MBRA_22150.
  L-Cystine => Thiocysteine. L-Cystine + H2O <=> Pyruvate + Ammonia + Thiocysteine (R02408, EC 4.4.1.13). Catalysed by cysteine-S-conjugate beta-lyase: MBRA_30480.
  O-Phospho-L-serine <=> 3-Phosphonooxypyruvate. O-Phospho-L-serine + 2-Oxoglutarate <=> 3-Phosphonooxypyruvate + L-Glutamate (R04173, EC 2.6.1.52). Catalysed by phosphoserine aminotransferase: serC (MBRA_24530).
  3-Phosphonooxypyruvate <=> 3-Phospho-D-glycerate. 3-Phospho-D-glycerate + NAD+ <=> 3-Phosphonooxypyruvate + NADH + H+ (R01513, EC 1.1.1.95). Catalysed by D-3-phosphoglycerate dehydrogenase / 2-oxoglutarate reductase: serA (MBRA_48480), serA2 (MBRA_06010).
  O-Phospho-L-serine => L-Cysteine. O-Phospho-L-serine + Hydrogen sulfide <=> L-Cysteine + Orthophosphate (R07274, EC 2.5.1.47). Catalysed by cysteine synthase: MBRA_18580.
  (2R)-3-Sulfolactate <=> 3-Sulfopyruvate. (2R)-3-Sulfolactate + NAD+ <=> 3-Sulfopyruvate + NADH + H+ (R07136, EC 1.1.1.37). Catalysed by malate dehydrogenase: mdh (MBRA_30250).

## Modules complete in this genome
  Cysteine biosynthesis, serine => cysteine (M00021)
  Methionine biosynthesis, aspartate => homoserine => methionine (M00017)
